KBase model GCF_001078055.1: Nicotinate and nicotinamide metabolism
Organism: Rufibacter radiotolerans
15 reactions and 17 genes.
The model file names no subsystems; reactions are grouped by the subsystem or pathway that their identifiers have in BiGG, VMH, KEGG or MetaCyc, so a group may be only a fragment of its pathway.

1. NADPH:NAD+ oxidoreductase (B-specific) (rxn00083_c0), EC 1.6.1.1, 1.6.1.2, 1.6.1.3
   NAD + NADPH <=> NADH + NADP  (cytosol)
   Genes: (TH63_RS15970 and TH63_RS15975) or TH63_RS15980
   KEGG R00112

2. ATP:NAD+ 2'-phosphotransferase (rxn00077_c0), EC 2.7.1.23
   ATP + NAD <=> NADP + ADP + H+  (cytosol)
   Genes: TH63_RS16425
   KEGG R00104

3. L-aspartate:oxygen oxidoreductase (rxn00338_c0), EC 1.4.3.16
   O2 + L-Aspartate => H2O2 + H+ + Iminoaspartate  (cytosol)
   Genes: TH63_RS04275
   KEGG R00481

4. glycerone phosphate:iminosuccinate alkyltransferase (cyclizing) (rxn02988_c0), EC 2.5.1.72
   Glycerone-phosphate + Iminoaspartate => 2 H2O + Phosphate + Quinolinate  (cytosol)
   Genes: TH63_RS04270
   KEGG R04292

5. Nicotinate-nucleotide:pyrophosphate phosphoribosyltransferase (carboxylating) (rxn02402_c0), EC 2.4.2.19
   H+ + PRPP + Quinolinate => CO2 + PPi + Nicotinate ribonucleotide  (cytosol)
   Genes: TH63_RS18120
   KEGG R03348

6. Nicotinate D-ribonucleotide phosphohydrolase (rxn02400_c0), EC 3.1.3.5
   H2O + Nicotinate ribonucleotide => Phosphate + Nicotinate D-ribonucleoside  (cytosol)
   Genes: TH63_RS12445 and TH63_RS07500 and TH63_RS12440
   KEGG R03346

7. Nicotinate D-ribonucleoside:orthophosphate ribosyltransferase (rxn01647_c0), EC 2.4.2.1
   Phosphate + Nicotinate D-ribonucleoside <=> H+ + Niacin + Ribose 1-phosphate  (cytosol)
   Genes: TH63_RS11005 and TH63_RS13095
   KEGG R02295

8. Nicotinate D-ribonucleotide:diphosphate phosphoribosyltransferase (rxn01265_c0), EC 2.4.2.11
   PPi + Nicotinate ribonucleotide <=> PRPP + Niacin  (cytosol)
   Genes: TH63_RS07290
   KEGG R01724

9. N-Ribosylnicotinamide:orthophosphate ribosyltransferase (rxn01646_c0), EC 2.4.2.1
   Phosphate + N-Ribosylnicotinamide <=> H+ + Nicotinamide + Ribose 1-phosphate  (cytosol)
   Genes: TH63_RS11005 and TH63_RS13095
   KEGG R02294

10. Nicotinamide amidohydrolase (rxn00938_c0), EC 3.5.1.19, 3.5.1.4
   H2O + Nicotinamide => NH3 + Niacin  (cytosol)
   Genes: TH63_RS07285
   KEGG R01268

11. ATP:nicotinamide-nucleotide adenylyltransferase (rxn02155_c0), EC 2.7.7.1, 2.7.7.18
   ATP + Nicotinate ribonucleotide <=> PPi + Deamido-NAD  (cytosol)
   Genes: TH63_RS00980
   KEGG R03005

12. Deamido-NAD+:L-glutamine amido-ligase (AMP-forming) (rxn00190_c0), EC 6.3.5.1
   H2O + ATP + L-Glutamine + Deamido-NAD => NAD + PPi + AMP + L-Glutamate + 2 H+  (cytosol)
   Genes: TH63_RS02555
   KEGG R00257

13. deamido-NAD+:ammonia ligase (AMP-forming) (rxn00138_c0), EC 6.3.1.5, 6.3.5.1
   ATP + NH3 + Deamido-NAD => NAD + PPi + AMP + 2 H+  (cytosol)
   Genes: TH63_RS02555
   KEGG R00189

14. Nicotinamide ribonucleotide phosphohydrolase (rxn01670_c0), EC 3.1.3.5
   H2O + Nicotinamide ribonucleotide => Phosphate + N-Ribosylnicotinamide  (cytosol)
   Genes: TH63_RS12445 and TH63_RS07500 and TH63_RS12440
   KEGG R02323

15. ATP:N-ribosylnicotinamide 5'-phosphotransferase (rxn01671_c0), EC 2.7.1.22
   ATP + N-Ribosylnicotinamide <=> ADP + H+ + Nicotinamide ribonucleotide  (cytosol)
   Genes: TH63_RS01560
   KEGG R02324